Organism: Terasakiella magnetica. Proteins placed by automatic annotation (unreviewed entries).

Sub-pathway: L-glutamate 5-semialdehyde from L-glutamate
Step 1 of 2: glutamate 5-kinase (EC 2.7.2.11). Genes: proB (MTBPR1_110112, A0A1C3REG2)
  L-glutamate + ATP = L-glutamyl 5-phosphate + ADP [RHEA:14877]
Step 2 of 2: glutamate-5-semialdehyde dehydrogenase (EC 1.2.1.41). Genes: proA (MTBPR1_110115, A0A1C3REF1)
  L-glutamate 5-semialdehyde + phosphate + NADP(+) = L-glutamyl 5-phosphate + NADPH + H(+) [RHEA:19541]

Sub-pathway: L-proline from L-glutamate 5-semialdehyde
Step 1 of 1: pyrroline-5-carboxylate reductase (EC 1.5.1.2). Genes: proC (MTBPR1_40156, A0A1C3RIN9)
  L-proline + NAD(+) = (S)-1-pyrroline-5-carboxylate + NADH + 2 H(+) [RHEA:14105]
  L-proline + NADP(+) = (S)-1-pyrroline-5-carboxylate + NADPH + 2 H(+) [RHEA:14109]

Pathway: L-proline biosynthesis (amino-acid biosynthesis) in Terasakiella magnetica.
